Pathway: Nitrogen metabolism - Ruficoccus sp. ZRK36
KEGG pathway rufi00910
Organism: Ruficoccus sp. ZRK36 (Prokaryotes > Bacteria > Verrucomicrobiota > Ruficoccus)
Derived from the reference map by orthology, which does not show that the pathway is active here.
Only part of this genome's gene assignments is listed here.
Class: Metabolism > Energy metabolism

[Reactions]
  Nitrogen => Ammonia. 16 ATP + Nitrogen + 8 Reduced ferredoxin + 8 H+ + 16 H2O <=> 16 Orthophosphate + 16 ADP + 8 Oxidized ferredoxin + 2 Ammonia + Hydrogen (R05185, EC 1.18.6.1). Catalysed by nitrogenase molybdenum-iron protein alpha chain: K0V07_13795; nitrogenase iron protein NifH: nifH (K0V07_13790); nitrogenase molybdenum-iron protein beta chain: nifK (K0V07_13800).
  Ammonia => L-Glutamine. ATP + L-Glutamate + Ammonia <=> ADP + Orthophosphate + L-Glutamine (R00253, EC 6.3.1.2). Catalysed by glutamine synthetase: K0V07_08740, glnA (K0V07_12600).
  L-Glutamine => L-Glutamate. 2 L-Glutamate + 2 Oxidized ferredoxin <=> L-Glutamine + 2-Oxoglutarate + 2 Reduced ferredoxin + 2 H+ (R00021, EC 1.4.7.1). Catalysed by glutamate synthase (ferredoxin): gltB (K0V07_15545).
  L-Glutamate <=> Ammonia. L-Glutamate + NADP+ + H2O <=> 2-Oxoglutarate + Ammonia + NADPH + H+ (R00248, EC 1.4.1.4). Catalysed by glutamate dehydrogenase (NADP+): gdhA (K0V07_05785).
  Hydroxylamine => Ammonia. Ammonia + NAD+ + H2O <=> Hydroxylamine + NADH + H+ (R00143, EC 1.7.99.1). Catalysed by hydroxylamine reductase: hcp (K0V07_11900).

[Modules complete in this genome]
  Nitrogen fixation, nitrogen => ammonia (M00175)
